Organism: Brassica oleracea
Source: MapMan bin assignment (PLAZA 5.0)

Genes assigned to this bin (3):
- BolC5t33643H
- BolC5t33358H
- BolC3t19131H

MapMan bin: Cell cycle organisation > cytokinesis > phragmoplast microtubule organization > phragmoplast integrity regulator (Kinesin-12)
Identifier: 13.4.3.7
Parent bin: Cell cycle organisation > cytokinesis > phragmoplast microtubule organization
